One subsystem of AGORA2 Clostridium cocleatum ATCC 29902, a genome-scale metabolic model of Clostridium cocleatum ATCC 29902, version 2.01: 12 reactions and 14 genes.

reaction | equation | compartment | EC | gene rule | PMID
aspartate kinase, irreversible | L-aspartate + ATP => 4-Phospho-L-aspartate + ADP | cytosol | - | BMW96_RS13530 or BMW96_RS00055 or BMW96_RS13125 | -
aspartate-semialdehyde dehydrogenase | L-Aspartate 4-semialdehyde + NADP+ + phosphate <=> 4-Phospho-L-aspartate + H+ + NADPH | cytosol | 1.2.1.11 | BMW96_RS13525 | -
homoserine dehydrogenase (NADH) | L-homoserine + NAD+ <=> L-Aspartate 4-semialdehyde + H+ + NADH | cytosol | 1.1.1.3 | BMW96_RS13535 | -
homoserine dehydrogenase (NADPH) | L-homoserine + NADP+ <=> L-Aspartate 4-semialdehyde + H+ + NADPH | cytosol | 1.1.1.3 | BMW96_RS13535 | -
homoserine kinase | ATP + L-homoserine => ADP + H+ + O-phosphonato-L-homoserine(2-) | cytosol | 2.7.1.39 | thrB [BMW96_RS13545] | -
Threonine Synthase | H2O + O-phosphonato-L-homoserine(2-) => phosphate + L-threonine | cytosol | 4.2.3.1 | thrC [BMW96_RS13540] | -
Threonine aldolase | L-threonine => Acetaldehyde + Glycine | cytosol | - | BMW96_RS01915 | -
Glycine Hydroxymethyltransferase, Reversible | L-serine + 5,6,7,8-Tetrahydrofolate <=> Glycine + H2O + 5,10-Methylenetetrahydrofolate | cytosol | 2.1.2.1 | BMW96_RS07540 | -
L-Threonine Deaminase | L-threonine => 2-Oxobutanoate + Ammonium | cytosol | 4.3.1.19 | ilvA [BMW96_RS01480] | -
3-Phospho-D-glycerateNAD+ 2-oxidoreductase | 3-Phospho-D-glycerate + NAD+ <=> 3-phosphonatooxypyruvate(3-) + H+ + NADH | cytosol | 1.1.1.95 | BMW96_RS13630 or BMW96_RS02270 | -
Phosphoserine Transaminase | 3-phosphonatooxypyruvate(3-) + L-glutamate => 2-Oxoglutarate + O-Phospho-L-serine | cytosol | 2.6.1.52 | serC [BMW96_RS13635] | -
Phosphoserine Phosphatase (L-Serine) | H2O + O-Phospho-L-serine => phosphate + L-serine | cytosol | 3.1.3.3 | BMW96_RS08690 | -

Subsystem: Glycine, serine, alanine, and threonine metabolism